C5-Branched dibasic acid metabolism - Pseudoalteromonas tunicata
KEGG pathway ptu00660
Organism: Pseudoalteromonas tunicata (Prokaryotes > Bacteria > other Gammaproteobacteria > Pseudoalteromonas)
Projected from a reference pathway through KEGG orthologs, so not all of it need apply to this organism.
Class: Metabolism > Carbohydrate metabolism

Isoleucine biosynthesis, pyruvate => 2-oxobutanoate (module M00535, partly present)
(1) Pyruvate => (R)-2-Methylmalate. Reaction R07399. No gene is listed for this step.
(2) (R)-2-Methylmalate <=> 2-Methylmaleate. (R)-2-Methylmalate <=> 2-Methylmaleate + H2O (R03896, EC 4.2.1.35). Catalysed by 3-isopropylmalate/(R)-2-methylmalate dehydratase large subunit: leuC (PTUN_a3779); 3-isopropylmalate/(R)-2-methylmalate dehydratase small subunit: leuD (PTUN_a3778).
(3) 2-Methylmaleate <=> D-erythro-3-Methylmalate. 2-Methylmaleate + H2O <=> D-erythro-3-Methylmalate (R03898, EC 4.2.1.35). Catalysed by 3-isopropylmalate/(R)-2-methylmalate dehydratase large subunit: leuC; 3-isopropylmalate/(R)-2-methylmalate dehydratase small subunit: leuD.
(4) D-erythro-3-Methylmalate <=> 2-Oxobutanoate. 2-Oxobutanoate + CO2 + NADH + H+ <=> D-erythro-3-Methylmalate + NAD+ (R00994, EC 1.1.1.85). Catalysed by 3-isopropylmalate dehydrogenase: leuB (PTUN_a3780).

Further reactions
* Pyruvate => (S)-2-Acetolactate. (S)-2-Acetolactate + CO2 <=> 2 Pyruvate (R00226, EC 2.2.1.6). Catalysed by acetolactate synthase I/II/III large subunit: ilvB (PTUN_a0373), ilvB (PTUN_b0814); acetolactate synthase I/III small subunit: ilvH (PTUN_b0813); acetolactate synthase II small subunit: ilvM (PTUN_a0374).
* Itaconate <=> Itaconyl-CoA. ATP + Itaconate + CoA <=> ADP + Orthophosphate + Itaconyl-CoA (R02404, EC 6.2.1.5). Catalysed by succinyl-CoA synthetase alpha subunit: sucD (PTUN_a2006); succinyl-CoA synthetase beta subunit: sucC (PTUN_a2005).
